Organism: Peribacillus deserti. Proteins placed by automatic annotation (unreviewed entries).

Sub-pathway: L-glutamate from L-proline
Step 1 of 2: proline dehydrogenase (EC 1.5.5.2). Genes: CUU66_11245 (A0A2N5M5W1)
  L-proline + a quinone = (S)-1-pyrroline-5-carboxylate + a quinol + H(+) [RHEA:23784]
Step 2 of 2: L-glutamate gamma-semialdehyde dehydrogenase (EC 1.2.1.88). Genes: pruA (CUU66_17725, A0A2N5M2L4)
  L-glutamate 5-semialdehyde + NAD(+) + H2O = L-glutamate + NADH + 2 H(+) [RHEA:30235]

Pathway: L-proline degradation into L-glutamate (amino-acid degradation) in Peribacillus deserti.
